Molybdopterin biosynthesis in Schaalia georgiae F0490

Class: Cofactor biosynthesis. Proteins placed by automatic annotation (unreviewed entries).

Member: molybdopterin molybdotransferase (EC 2.10.1.1). Genes: HMPREF1317_1387 (J1HAR2), HMPREF1317_2209 (J1I0F7)
  adenylyl-molybdopterin + molybdate = Mo-molybdopterin + AMP + H(+) [RHEA:35047]
Member: GTP 3',8-cyclase (EC 4.1.99.22). Genes: moaA (HMPREF1317_1388, J0N796)
  GTP + AH2 + S-adenosyl-L-methionine = (8S)-3',8-cyclo-7,8-dihydroguanosine 5'-triphosphate + 5'-deoxyadenosine + L-methionine + A + H(+) [RHEA:49576]
Other members. Genes: moaC (HMPREF1317_1386, J1HAR6)
